External stimuli response > symbiont > solute transport > ABC-G-type lipid transporter (STR)
Oryza sativa Japonica Group, MapMan bin assignment (MapMan store resource 541)

Identifier: 26.10.4.2
Parent bin: External stimuli response > symbiont > solute transport

Genes assigned to this bin (1):
- LOC4346998 (ABC transporter G family member STR)
